PSME1: predicted functional interactions
Reactome functional interaction network. Organism: Homo sapiens.

- PSME1 has a predicted functional interaction (classifier score) with PSMC3 (0.94), PSMC5 (0.94), PSMD1 (0.91), PSMD11 (0.94), PSMD14 (0.96), PSMD3 (0.95), PSMD4 (0.94), PSMD7 (0.94), PSMD8 (0.89), PSMD9 (0.91), PSME3 (0.97), UCHL5 (0.94).